A KEGG organism pathway
Organism: Spiroplasma turonicum (Prokaryotes > Bacteria > Mycoplasmatota > Spiroplasma)
Derived from the reference map by orthology, which does not show that the pathway is active here.

Genes
rpoA (STURON_00998): DNA-directed RNA polymerase subunit alpha [K03040; EC 2.7.7.6]
rpoB (STURON_0040): DNA-directed RNA polymerase subunit beta [K03043; EC 2.7.7.6]
rpoC (STURON_0041): DNA-directed RNA polymerase subunit beta' [K03046; EC 2.7.7.6]
rpoE (STURON_001051): DNA-directed RNA polymerase subunit delta [K03048]

Name of this pathway: RNA polymerase - Spiroplasma turonicum
KEGG pathway stur03020
Class: Genetic Information Processing > Transcription
